# O-Antigen nucleotide sugar biosynthesis - Ursus americanus (American black bear)
KEGG pathway uar00541
Organism: Ursus americanus (American black bear) (Eukaryotes > Animals > Mammals > Carnivora)
Projected from a reference pathway through KEGG orthologs, so not all of it need apply to this organism.
Class: Metabolism > Glycan biosynthesis and metabolism

CMP-Neu5Ac/Neu5Gc biosynthesis, animals, UDP-GlcNAc => CMP-Neu5Ac => CMP-Neu5Gc (module M00955, complete in this genome):
(1) UDP-N-acetyl-alpha-D-glucosamine => N-Acetyl-D-mannosamine. UDP-N-acetyl-alpha-D-glucosamine + H2O <=> N-Acetyl-D-mannosamine + UDP (R00414, EC 3.2.1.183). Catalysed by bifunctional UDP-N-acetylglucosamine 2-epimerase / N-acetylmannosamine kinase: GNE (123781045).
(2) N-Acetyl-D-mannosamine => N-Acetyl-D-mannosamine 6-phosphate. ATP + N-Acetyl-D-mannosamine <=> ADP + N-Acetyl-D-mannosamine 6-phosphate (R02705, EC 2.7.1.60). Catalysed by bifunctional UDP-N-acetylglucosamine 2-epimerase / N-acetylmannosamine kinase: GNE.
(3) N-Acetyl-D-mannosamine 6-phosphate <=> N-Acetylneuraminate 9-phosphate. N-Acetylneuraminate 9-phosphate + Orthophosphate <=> N-Acetyl-D-mannosamine 6-phosphate + Phosphoenolpyruvate + H2O (R04435, EC 2.5.1.56, 2.5.1.57). Catalysed by sialic acid synthase: NANS (123781029).
(4) N-Acetylneuraminate 9-phosphate => N-Acetylneuraminate. N-Acetylneuraminate 9-phosphate + H2O <=> N-Acetylneuraminate + Orthophosphate (R01805, EC 3.1.3.29). Catalysed by N-acylneuraminate-9-phosphatase: NANP (123800937).
(5) N-Acetylneuraminate <=> CMP-N-acetylneuraminate. CTP + N-Acetylneuraminate <=> Diphosphate + CMP-N-acetylneuraminate (R01117, EC 2.7.7.43). Catalysed by N-acylneuraminate/3-deoxy-D-glycero-D-galacto-nononate cytidylyltransferase: CMAS (123801662).
(6) CMP-N-acetylneuraminate => CMP-N-glycoloylneuraminate. CMP-N-acetylneuraminate + 2 Ferrocytochrome b5 + Oxygen + 2 H+ <=> CMP-N-glycoloylneuraminate + 2 Ferricytochrome b5 + H2O (R01115, EC 1.14.18.2). Catalysed by CMP-N-acetylneuraminate monooxygenase: LOC123794250 (123794250).

GDP-L-Fuc biosynthesis, GDP-Man => GDP-L-Fuc (module M01016, complete in this genome):
(1) GDP-mannose => GDP-4-dehydro-6-deoxy-D-mannose. GDP-mannose <=> GDP-4-dehydro-6-deoxy-D-mannose + H2O (R00888, EC 4.2.1.47). Catalysed by GDPmannose 4,6-dehydratase: GMDS (123801479).
(2) GDP-4-dehydro-6-deoxy-D-mannose => GDP-L-fucose. GDP-L-fucose + NADP+ <=> GDP-4-dehydro-6-deoxy-D-mannose + NADPH + H+ (R05692, EC 1.1.1.271). Catalysed by GDP-L-fucose synthase: GFUS (123779290).

Further reactions:
* UDP-glucose => UDP-glucuronate. UDP-glucose + H2O + 2 NAD+ <=> UDP-glucuronate + 2 NADH + 2 H+ (R00286, EC 1.1.1.22). Catalysed by UDPglucose 6-dehydrogenase: UGDH (123804285).
* dTDP-glucose => dTDP-4-oxo-6-deoxy-D-glucose. dTDP-glucose <=> dTDP-4-oxo-6-deoxy-D-glucose + H2O (R06513, EC 4.2.1.46). Catalysed by dTDP-glucose 4,6-dehydratase: TGDS (123801082).
* D-Mannose 6-phosphate => 3-Deoxy-D-glycero-D-galacto-non-2-ulopyranosonate 9-phosphate. Phosphoenolpyruvate + D-Mannose 6-phosphate + H2O <=> 3-Deoxy-D-glycero-D-galacto-non-2-ulopyranosonate 9-phosphate + Orthophosphate (R11439, EC 2.5.1.132). Catalysed by sialic acid synthase: NANS.
* 3-Deoxy-D-glycero-D-galacto-non-2-ulopyranosonate => CMP-3-deoxy-D-glycero-D-galacto-non-2-ulopyranosonate. CTP + 3-Deoxy-D-glycero-D-galacto-non-2-ulopyranosonate <=> Diphosphate + CMP-3-deoxy-D-glycero-D-galacto-non-2-ulopyranosonate (R11441, EC 2.7.7.92). Catalysed by N-acylneuraminate/3-deoxy-D-glycero-D-galacto-nononate cytidylyltransferase: CMAS.
* D-Mannose 1-phosphate <=> GDP-mannose. GTP + D-Mannose 1-phosphate <=> Diphosphate + GDP-mannose (R00885, EC 2.7.7.13). Catalysed by mannose-1-phosphate guanylyltransferase: GMPPA (123779451), GMPPB (123798672).
* Ferrocytochrome b5 + N-Acetylneuraminate => Ferricytochrome b5 + N-Glycoloyl-neuraminate. N-Acetylneuraminate + 2 Ferrocytochrome b5 + Oxygen + 2 H+ <=> N-Glycoloyl-neuraminate + 2 Ferricytochrome b5 + H2O (R01803, EC 1.14.18.2). Catalysed by CMP-N-acetylneuraminate monooxygenase: LOC123794250.
* N-Glycoloyl-neuraminate <=> CMP-N-glycoloylneuraminate. CTP + N-Glycoloyl-neuraminate <=> Diphosphate + CMP-N-glycoloylneuraminate (R04215, EC 2.7.7.43). Catalysed by N-acylneuraminate/3-deoxy-D-glycero-D-galacto-nononate cytidylyltransferase: CMAS.
* Ferricytochrome b5 => Ferrocytochrome b5. NADH + 2 Ferricytochrome b5 <=> NAD+ + 2 Ferrocytochrome b5 + H+ (R00100, EC 1.6.2.2). Catalysed by cytochrome-b5 reductase: CYB5R3 (123780516), CYB5R2 (123782754), CYB5R1 (123785730), CYB5R5 (123793662), CYB5R4 (123796906).
* N-Acetylneuraminate => N-Acetyl-D-mannosamine. N-Acetylneuraminate <=> N-Acetyl-D-mannosamine + Pyruvate (R01811, EC 4.1.3.3). Catalysed by N-acetylneuraminate lyase: NPL (123801318).
* D-Glucose 1-phosphate <=> UDP-glucose. UTP + D-Glucose 1-phosphate <=> Diphosphate + UDP-glucose (R00289, EC 2.7.7.9). Catalysed by UTP--glucose-1-phosphate uridylyltransferase: UGP2 (123785982).
* N-Acetyl-alpha-D-glucosamine 1-phosphate => UDP-N-acetyl-alpha-D-glucosamine. UTP + N-Acetyl-alpha-D-glucosamine 1-phosphate <=> Diphosphate + UDP-N-acetyl-alpha-D-glucosamine (R00416, EC 2.7.7.23). Catalysed by UDP-N-acetylglucosamine/UDP-N-acetylgalactosamine diphosphorylase: UAP1L1 (123796322), UAP1 (123800155).

Modules complete in this genome:
* CMP-Neu5Ac/Neu5Gc biosynthesis, animals, UDP-GlcNAc => CMP-Neu5Ac => CMP-Neu5Gc (M00955)
* GDP-L-Fuc biosynthesis, GDP-Man => GDP-L-Fuc (M01016)
